Pathway: Riboflavin metabolism - Luteolibacter ambystomatis
KEGG pathway lamb00740
Organism: Luteolibacter ambystomatis (Prokaryotes > Bacteria > Verrucomicrobiota > Luteolibacter)
Derived from the reference map by orthology, which does not show that the pathway is active here.
Class: Metabolism > Metabolism of cofactors and vitamins

[Riboflavin biosynthesis, plants and bacteria, GTP => riboflavin/FMN/FAD (module M00125, partly present)]
(1) GTP => 2,5-Diamino-6-(5-phospho-D-ribosylamino)pyrimidin-4(3H)-one. GTP + 4 H2O <=> Formate + 2,5-Diamino-6-(5-phospho-D-ribosylamino)pyrimidin-4(3H)-one + 2 Orthophosphate (R00425, EC 3.5.4.25). Catalysed by 3,4-dihydroxy 2-butanone 4-phosphate synthase / GTP cyclohydrolase II: KBB96_08095.
(2) 2,5-Diamino-6-(5-phospho-D-ribosylamino)pyrimidin-4(3H)-one => 5-Amino-6-(5'-phosphoribosylamino)uracil. 2,5-Diamino-6-(5-phospho-D-ribosylamino)pyrimidin-4(3H)-one + H2O <=> 5-Amino-6-(5'-phosphoribosylamino)uracil + Ammonia (R03459, EC 3.5.4.26). Catalysed by diaminohydroxyphosphoribosylaminopyrimidine deaminase / 5-amino-6-(5-phosphoribosylamino)uracil reductase: ribD (KBB96_16640).
(3) 5-Amino-6-(5'-phosphoribosylamino)uracil => 5-Amino-6-(5'-phospho-D-ribitylamino)uracil. 5-Amino-6-(5'-phospho-D-ribitylamino)uracil + NADP+ <=> 5-Amino-6-(5'-phosphoribosylamino)uracil + NADPH + H+ (R03458, EC 1.1.1.193). Catalysed by diaminohydroxyphosphoribosylaminopyrimidine deaminase / 5-amino-6-(5-phosphoribosylamino)uracil reductase: ribD.
(4) 5-Amino-6-(5'-phospho-D-ribitylamino)uracil => 5-Amino-6-(1-D-ribitylamino)uracil. Reaction R07280. No gene is listed for this step.
(5) New starting compound: D-Ribulose 5-phosphate => L-3,4-Dihydroxybutan-2-one 4-phosphate. D-Ribulose 5-phosphate <=> L-3,4-Dihydroxybutan-2-one 4-phosphate + Formate (R07281, EC 4.1.99.12). Catalysed by 3,4-dihydroxy 2-butanone 4-phosphate synthase / GTP cyclohydrolase II: KBB96_08095.
(6) 5-Amino-6-(1-D-ribitylamino)uracil + L-3,4-Dihydroxybutan-2-one 4-phosphate => 6,7-Dimethyl-8-(D-ribityl)lumazine. 5-Amino-6-(1-D-ribitylamino)uracil + L-3,4-Dihydroxybutan-2-one 4-phosphate <=> 6,7-Dimethyl-8-(D-ribityl)lumazine + 2 H2O + Orthophosphate (R04457, EC 2.5.1.78). Catalysed by 6,7-dimethyl-8-ribityllumazine synthase: ribH (KBB96_08100).
(7) 6,7-Dimethyl-8-(D-ribityl)lumazine => Riboflavin. 2 6,7-Dimethyl-8-(D-ribityl)lumazine <=> Riboflavin + 5-Amino-6-(1-D-ribitylamino)uracil (R00066, EC 2.5.1.9). Catalysed by riboflavin synthase: KBB96_00675.
(8) Riboflavin => FMN. ATP + Riboflavin <=> ADP + FMN (R00549, EC 2.7.1.26). Catalysed by riboflavin kinase / FMN adenylyltransferase: KBB96_02730.
(9) FMN => FAD. ATP + FMN <=> Diphosphate + FAD (R00161, EC 2.7.7.2). Catalysed by riboflavin kinase / FMN adenylyltransferase: KBB96_02730.

[Further reactions]
Dimethylallyl diphosphate => Dimethylallyl phosphate. Dimethylallyl diphosphate + H2O <=> Dimethylallyl phosphate + Orthophosphate (R12896, EC 3.6.1.-). Catalysed by ADP-ribose diphosphatase: KBB96_19265.
